Glycosphingolipid biosynthesis - globo and isoglobo series - Leptonychotes weddellii (Weddell seal)
KEGG pathway lww00603
Organism: Leptonychotes weddellii (Weddell seal) (Eukaryotes > Animals > Mammals > Carnivora)
Derived from the reference map by orthology, which does not show that the pathway is active here.
Class: Metabolism > Glycan biosynthesis and metabolism

Glycosphingolipid biosynthesis, globo-series, LacCer => Gb4Cer (module M00068, complete in this genome)
1) Lactosylceramide => Globotriaosylceramide. UDP-D-galactose + Lactosylceramide <=> UDP + Globotriaosylceramide (R05960, EC 2.4.1.228). Catalysed by lactosylceramide 4-alpha-galactosyltransferase: A4GALT (102735650).
2) Globotriaosylceramide => Globoside. UDP-N-acetyl-D-galactosamine + Globotriaosylceramide <=> UDP + Globoside (R05962, EC 2.4.1.79). Catalysed by galactosylgalactosylglucosylceramide beta-D-acetylgalactosaminyltransferase: B3GALNT1 (102743098).

Further reactions
Lactosylceramide => iGb3-Cer. UDP-D-galactose + Lactosylceramide <=> UDP + iGb3-Cer (R11320, EC 2.4.1.87). Catalysed by alpha-1,3-galactosyltransferase 2: A3GALT2 (102728656).
iGb3-Cer => iGb4-Cer. UDP-N-acetyl-D-galactosamine + iGb3-Cer <=> UDP + iGb4-Cer (R11321, EC 2.4.1.79). Catalysed by galactosylgalactosylglucosylceramide beta-D-acetylgalactosaminyltransferase: B3GALNT1.
iGb4-Cer => (Gal)2 (GalNAc)2 (Glc)1 (Cer)1. UDP-N-acetyl-D-galactosamine + iGb4-Cer <=> UDP + G02977 (R11322, EC 2.4.1.88). Catalysed by globoside alpha-N-acetylgalactosaminyltransferase: GBGT1 (102745627).
Globotriaosylceramide => Lactosylceramide. H2O + Globotriaosylceramide <=> D-Galactose + Lactosylceramide (R05961, EC 3.2.1.22). Catalysed by alpha-galactosidase: GLA (102732589).
Globoside => Globotriaosylceramide. H2O + Globoside <=> N-Acetyl-D-galactosamine + Globotriaosylceramide (R05963, EC 3.2.1.52). Catalysed by hexosaminidase: HEXB (102726790), HEXA (102744923).
Globoside => Galactosylgloboside. UDP-D-galactose + Globoside <=> UDP + Galactosylgloboside (R05964, EC 2.4.1.-). Catalysed by beta-1,3-galactosyltransferase 5: B3GALT5 (102737018).
(Gal)4 (GalNAc)1 (Glc)1 (GlcNAc)1 (Cer)1 => (Gal)4 (GalNAc)1 (Glc)1 (GlcNAc)1 (LFuc)1 (Cer)1. GDP-L-fucose + G00103 <=> GDP + G00104 (R05904, EC 2.4.1.152). Catalysed by 4-galactosyl-N-acetylglucosaminide 3-alpha-L-fucosyltransferase: FUT9 (102744366).
Galactosylgloboside => Monosialylgalactosylgloboside. CMP-N-acetylneuraminate + Galactosylgloboside <=> CMP + Monosialylgalactosylgloboside (R05967, EC 2.4.3.2). Catalysed by beta-galactoside alpha-2,3-sialyltransferase (sialyltransferase 4A): ST3GAL1 (102747658); beta-galactoside alpha-2,3-sialyltransferase (sialyltransferase 4B): ST3GAL2 (102741038).
Monosialylgalactosylgloboside => V3(NeuAc)2-Gb5Cer. Monosialylgalactosylgloboside + CMP-N-acetylneuraminate <=> V3(NeuAc)2-Gb5Cer + CMP (R13175, EC 2.4.3.8). Catalysed by alpha-N-acetylneuraminate alpha-2,8-sialyltransferase (sialyltransferase 8A): ST8SIA1 (102733721).
Galactosylgloboside => Globo-H. GDP-L-fucose + Galactosylgloboside <=> GDP + Globo-H (R05968, EC 2.4.1.69). Catalysed by galactoside 2-L-fucosyltransferase 1/2: FUT1 (102727872), 102728175, 102747703.
Globo-H => Globo-A. Globo-H + UDP-N-acetyl-D-galactosamine <=> Globo-A + UDP (R13171, EC 2.4.1.40). Catalysed by histo-blood group ABO system transferase: 102731903.
Globo-H => Globo-B. Globo-H + UDP-D-galactose <=> Globo-B + UDP (R13172, EC 2.4.1.37). Catalysed by histo-blood group ABO system transferase: 102731903.
Globoside => Forssman antigen. UDP-N-acetyl-D-galactosamine + Globoside <=> UDP + Forssman antigen (R05965, EC 2.4.1.88). Catalysed by globoside alpha-N-acetylgalactosaminyltransferase: GBGT1.
Forssman antigen => Globoside. H2O + Forssman antigen <=> N-Acetyl-D-galactosamine + Globoside (R05966, EC 3.2.1.49). Catalysed by alpha-N-acetylgalactosaminidase: NAGA (102738869).
Globoside => IV4-alpha-Gal-Gb4Cer. UDP-D-galactose + Globoside <=> UDP + IV4-alpha-Gal-Gb4Cer (R11376, EC 2.4.1.228). Catalysed by lactosylceramide 4-alpha-galactosyltransferase: A4GALT.
IV4-alpha-Gal-Gb4Cer => NORint. UDP-N-acetyl-D-galactosamine + IV4-alpha-Gal-Gb4Cer <=> UDP + NORint (R11379, EC 2.4.1.79). Catalysed by galactosylgalactosylglucosylceramide beta-D-acetylgalactosaminyltransferase: B3GALNT1.
NORint => NOR2 antigen. UDP-D-galactose + NORint <=> UDP + NOR2 antigen (R11377, EC 2.4.1.228). Catalysed by lactosylceramide 4-alpha-galactosyltransferase: A4GALT.

Modules complete in this genome
Glycosphingolipid biosynthesis, globo-series, LacCer => Gb4Cer (M00068)
